Gut microbiome atlas model msp_0631: Transport
Organism: unclassified Clostridiales 5 (metagenomic species pangenome msp_0631)
157 reactions.
The model file names no subsystems; reactions are grouped by the subsystem or pathway that their identifiers have in BiGG, VMH, KEGG or MetaCyc, so a group may be only a fragment of its pathway.

reaction | equation | compartment | EC | gene rule | PMID
t_Cl | Cl- [boundary] <-> Cl- [cytosol] | several | - | - | -
t_Sulfate | Sulfate [boundary] <-> Sulfate [cytosol] | several | - | - | -
t_Cu2+ | Cu2+ [boundary] <-> Cu2+ [cytosol] | several | - | - | -
t_Mg | Mg [boundary] <-> Mg [cytosol] | several | - | - | -
t_Ca2+ | Ca2+ [boundary] <-> Ca2+ [cytosol] | several | - | - | -
t_NH3 | NH3 [boundary] <-> NH3 [cytosol] | several | - | - | -
t_H2O | H2O [boundary] <-> H2O [cytosol] | several | - | - | -
t_Biomass | Biomass [boundary] <-> Biomass [cytosol] | several | - | - | -
t_Butyrate | Butyrate [boundary] <-> Butyrate [cytosol] | several | - | - | -
t_D-Lactate | D-Lactate [boundary] <-> D-Lactate [cytosol] | several | - | - | -
t_Ethanol | Ethanol [boundary] <-> Ethanol [cytosol] | several | - | - | -
t_Formate | Formate [boundary] <-> Formate [cytosol] | several | - | - | -
t_H2 | H2 [boundary] <-> H2 [cytosol] | several | - | - | -
t_L-Lactate | L-Lactate [boundary] <-> L-Lactate [cytosol] | several | - | - | -
t_Nitrite | Nitrite [boundary] <-> Nitrite [cytosol] | several | - | - | -
t_Phosphate | Phosphate [boundary] <-> Phosphate [cytosol] | several | - | - | -
t_Propionate | Propionate [boundary] <-> Propionate [cytosol] | several | - | - | -
t_O2 | O2 [boundary] <-> O2 [cytosol] | several | - | - | -
t_D-Glucose | D-Glucose [boundary] <-> D-Glucose [cytosol] | several | - | - | -
t_CO2 | CO2 [boundary] <-> CO2 [cytosol] | several | - | - | -
t_Acetate | Acetate [boundary] <-> Acetate [cytosol] | several | - | - | -
t_Succinate | Succinate [boundary] <-> Succinate [cytosol] | several | - | - | -
t_(S,S)-2,3-Butanediol | (S,S)-2,3-Butanediol [boundary] <-> (S,S)-2,3-Butanediol [cytosol] | several | - | - | -
t_BDOH | BDOH [boundary] <-> BDOH [cytosol] | several | - | - | -
t_H2S | H2S [boundary] <-> H2S [cytosol] | several | - | - | -
t_Fe2 | Fe2+ [boundary] <-> Fe2+ [cytosol] | several | - | - | -
t_fe3 | fe3 [boundary] <-> fe3 [cytosol] | several | - | - | -
t_Acetaldehyde | Acetaldehyde [boundary] <-> Acetaldehyde [cytosol] | several | - | - | -
t_Adenosine | Adenosine [boundary] <-> Adenosine [cytosol] | several | - | - | -
t_Allantoin | Allantoin [boundary] <-> Allantoin [cytosol] | several | - | - | -
t_AMP | AMP [boundary] <-> AMP [cytosol] | several | - | - | -
t_Amylotriose | Amylotriose [boundary] <-> Amylotriose [cytosol] | several | - | - | -
t_BIOT | BIOT [boundary] <-> BIOT [cytosol] | several | - | - | -
t_Choline | Choline [boundary] <-> Choline [cytosol] | several | - | - | -
t_Cytidine | Cytidine [boundary] <-> Cytidine [cytosol] | several | - | - | -
t_Cytosine | Cytosine [boundary] <-> Cytosine [cytosol] | several | - | - | -
t_DAlanine | D-Alanine [boundary] <-> D-Alanine [cytosol] | several | - | - | -
t_Deoxyadenosine | Deoxyadenosine [boundary] <-> Deoxyadenosine [cytosol] | several | - | - | -
t_Deoxycytidine | Deoxycytidine [boundary] <-> Deoxycytidine [cytosol] | several | - | - | -
t_Deoxyguanosine | Deoxyguanosine [boundary] <-> Deoxyguanosine [cytosol] | several | - | - | -
t_Deoxyinosine | Deoxyinosine [boundary] <-> Deoxyinosine [cytosol] | several | - | - | -
t_Deoxyuridine | Deoxyuridine [boundary] <-> Deoxyuridine [cytosol] | several | - | - | -
t_DRibose | D-Ribose [boundary] <-> D-Ribose [cytosol] | several | - | - | -
t_DSerine | D-Serine [boundary] <-> D-Serine [cytosol] | several | - | - | -
t_Glycerol | Glycerol [boundary] <-> Glycerol [cytosol] | several | - | - | -
t_GSH | GSH [boundary] <-> GSH [cytosol] | several | - | - | -
t_Guanine | Guanine [boundary] <-> Guanine [cytosol] | several | - | - | -
t_H2S2O3 | H2S2O3 [boundary] <-> H2S2O3 [cytosol] | several | - | - | -
t_Heme | Heme [boundary] <-> Heme [cytosol] | several | - | - | -
t_Homocysteine | Homocysteine [boundary] <-> Homocysteine [cytosol] | several | - | - | -
t_HYXN | HYXN [boundary] <-> HYXN [cytosol] | several | - | - | -
t_Inosine | Inosine [boundary] <-> Inosine [cytosol] | several | - | - | -
t_LACT | LACT [boundary] <-> LACT [cytosol] | several | - | - | -
t_LAlanine | L-Alanine [boundary] <-> L-Alanine [cytosol] | several | - | - | -
t_LArabinose | L-Arabinose [boundary] <-> L-Arabinose [cytosol] | several | - | - | -
t_LArginine | L-Arginine [boundary] <-> L-Arginine [cytosol] | several | - | - | -
t_LAsparagine | L-Asparagine [boundary] <-> L-Asparagine [cytosol] | several | - | - | -
t_LAspartate | L-Aspartate [boundary] <-> L-Aspartate [cytosol] | several | - | - | -
t_LCysteine | L-Cysteine [boundary] <-> L-Cysteine [cytosol] | several | - | - | -
t_LGlutamate | L-Glutamate [boundary] <-> L-Glutamate [cytosol] | several | - | - | -
t_LGlutamine | L-Glutamine [boundary] <-> L-Glutamine [cytosol] | several | - | - | -
t_LHistidine | L-Histidine [boundary] <-> L-Histidine [cytosol] | several | - | - | -
t_LInositol | L-Inositol [boundary] <-> L-Inositol [cytosol] | several | - | - | -
t_LIsoleucine | L-Isoleucine [boundary] <-> L-Isoleucine [cytosol] | several | - | - | -
t_LLeucine | L-Leucine [boundary] <-> L-Leucine [cytosol] | several | - | - | -
t_LLysine | L-Lysine [boundary] <-> L-Lysine [cytosol] | several | - | - | -
t_LMethionine | L-Methionine [boundary] <-> L-Methionine [cytosol] | several | - | - | -
t_LPhenylalanine | L-Phenylalanine [boundary] <-> L-Phenylalanine [cytosol] | several | - | - | -
t_LThreonine | L-Threonine [boundary] <-> L-Threonine [cytosol] | several | - | - | -
t_LTryptophan | L-Tryptophan [boundary] <-> L-Tryptophan [cytosol] | several | - | - | -
t_LTyrosine | L-Tyrosine [boundary] <-> L-Tyrosine [cytosol] | several | - | - | -
t_LValine | L-Valine [boundary] <-> L-Valine [cytosol] | several | - | - | -
t_Maltose | Maltose [boundary] <-> Maltose [cytosol] | several | - | - | -
t_Niacin | Niacin [boundary] <-> Niacin [cytosol] | several | - | - | -
t_Ornithine | Ornithine [boundary] <-> Ornithine [cytosol] | several | - | - | -
t_PPi | PPi [boundary] <-> PPi [cytosol] | several | - | - | -
t_Pyridoxol | Pyridoxol [boundary] <-> Pyridoxol [cytosol] | several | - | - | -
t_XAN | XAN [boundary] <-> XAN [cytosol] | several | - | - | -
t_5Deoxyadenosine | 5'-Deoxyadenosine [boundary] <-> 5'-Deoxyadenosine [cytosol] | several | - | - | -
t_Acetoacetate | Acetoacetate [boundary] <-> Acetoacetate [cytosol] | several | - | - | -
t_BET | BET [boundary] <-> BET [cytosol] | several | - | - | -
t_Calomide | Calomide [boundary] <-> Calomide [cytosol] | several | - | - | -
t_Cbl | Cbl [boundary] <-> Cbl [cytosol] | several | - | - | -
t_Citrate | Citrate [boundary] <-> Citrate [cytosol] | several | - | - | -
t_CysGly | Cys-Gly [boundary] <-> Cys-Gly [cytosol] | several | - | - | -
t_Dulcose | Dulcose [boundary] <-> Dulcose [cytosol] | several | - | - | -
t_Glycine | Glycine [boundary] <-> Glycine [cytosol] | several | - | - | -
t_Glycolaldehyde | Glycolaldehyde [boundary] <-> Glycolaldehyde [cytosol] | several | - | - | -
t_LProline | L-Proline [boundary] <-> L-Proline [cytosol] | several | - | - | -
t_Maltohexaose | Maltohexaose [boundary] <-> Maltohexaose [cytosol] | several | - | - | -
t_Methanol | Methanol [boundary] <-> Methanol [cytosol] | several | - | - | -
t_NAcetylDglucosamine | N-Acetyl-D-glucosamine [boundary] <-> N-Acetyl-D-glucosamine [cytosol] | several | - | - | -
t_PM | PM [boundary] <-> PM [cytosol] | several | - | - | -
t_Putrescine | Putrescine [boundary] <-> Putrescine [cytosol] | several | - | - | -
t_Pyridoxal | Pyridoxal [boundary] <-> Pyridoxal [cytosol] | several | - | - | -
t_Riboflavin | Riboflavin [boundary] <-> Riboflavin [cytosol] | several | - | - | -
t_Sorbitol | Sorbitol [boundary] <-> Sorbitol [cytosol] | several | - | - | -
t_Spermidine | Spermidine [boundary] <-> Spermidine [cytosol] | several | - | - | -
t_Sucrose | Sucrose [boundary] <-> Sucrose [cytosol] | several | - | - | -
t_Thiamin | Thiamin [boundary] <-> Thiamin [cytosol] | several | - | - | -
t_TRHL | TRHL [boundary] <-> TRHL [cytosol] | several | - | - | -
t_Uracil | Uracil [boundary] <-> Uracil [cytosol] | several | - | - | -
t_Uridine | Uridine [boundary] <-> Uridine [cytosol] | several | - | - | -
t_Mn2+ | Mn2+ [boundary] <-> Mn2+ [cytosol] | several | - | - | -
t_Formaldehyde | Formaldehyde [boundary] <-> Formaldehyde [cytosol] | several | - | - | -
t_Fumarate | Fumarate [boundary] <-> Fumarate [cytosol] | several | - | - | -
t_Oxidized glutathione | Oxidized glutathione [boundary] <-> Oxidized glutathione [cytosol] | several | - | - | -
t_Adenine | Adenine [boundary] <-> Adenine [cytosol] | several | - | - | -
t_Nicotinamide | Nicotinamide [boundary] <-> Nicotinamide [cytosol] | several | - | - | -
t_4-Hydroxybenzoate | 4-Hydroxybenzoate [boundary] <-> 4-Hydroxybenzoate [cytosol] | several | - | - | -
t_Co2+ | Co2+ [boundary] <-> Co2+ [cytosol] | several | - | - | -
t_D-Glutamate | D-Glutamate [boundary] <-> D-Glutamate [cytosol] | several | - | - | -
t_Chorismate | Chorismate [boundary] <-> Chorismate [cytosol] | several | - | - | -
t_Folate | Folate [boundary] <-> Folate [cytosol] | several | - | - | -
t_N-Acetyl-D-mannosamine | N-Acetyl-D-mannosamine [boundary] <-> N-Acetyl-D-mannosamine [cytosol] | several | - | - | -
t_Siroheme | Siroheme [boundary] <-> Siroheme [cytosol] | several | - | - | -
t_Menaquinone 7 | Menaquinone 7 [boundary] <-> Menaquinone 7 [cytosol] | several | - | - | -
NADH dehydrogenase (menaquinone-7 & 4 protons) | NADH [cytosol] + 5 H+ [cytosol] + Menaquinone 7 [cytosol] -> NAD [cytosol] + mql7 [cytosol] + 4 H+ [extracellularC] | several | 1.6.5.3 | - | -
NADH dehydrogenase (Menaquinone 7 & 2 protons) | NADH [cytosol] + 3 H+ [cytosol] + Menaquinone 7 [cytosol] -> NAD [cytosol] + mql7 [cytosol] + 2 H+ [extracellularC] | several | - | - | -
t_2-Demethylmenaquinone 8 | 2-Demethylmenaquinone 8 [boundary] <-> 2-Demethylmenaquinone 8 [cytosol] | several | - | - | -
NADH dehydrogenase (demethylmenaquinone-8 & 3 protons) (periplasm) | NADH [cytosol] + 2-Demethylmenaquinone 8 [cytosol] + H+ [extracellularC] -> NAD [cytosol] + 2-Demethylmenaquinol 8 [cytosol] | several | 1.6.5.3 | - | -
NADH dehydrogenase (demethylmenaquinone-8 & 2.8 protons) | NADH [cytosol] + 3.8 H+ [cytosol] + 2-Demethylmenaquinone 8 [cytosol] -> NAD [cytosol] + 2-Demethylmenaquinol 8 [cytosol] + 2.8 H+ [extracellularC] | several | 1.6.5.3 | - | -
t_Menaquinone 8 | Menaquinone 8 [boundary] <-> Menaquinone 8 [cytosol] | several | - | - | -
NADH dehydrogenase (menaquinone-8 & 3 protons) (periplasm) | NADH [cytosol] + 4 H+ [cytosol] + Menaquinone 8 [cytosol] -> NAD [cytosol] + Menaquinol 8 [cytosol] + 3 H+ [extracellularC] | several | 1.6.5.3 | - | -
NADH dehydrogenase (menaquinone-8 & 2 protons) | NADH [cytosol] + 3 H+ [cytosol] + Menaquinone 8 [cytosol] -> NAD [cytosol] + Menaquinol 8 [cytosol] + 2 H+ [extracellularC] | several | 1.6.5.3 | - | -
t_Ubiquinone-8 | Ubiquinone-8 [boundary] <-> Ubiquinone-8 [cytosol] | several | - | - | -
t_2-Oxobutyrate | 2-Oxobutyrate [boundary] <-> 2-Oxobutyrate [cytosol] | several | - | - | -
t_3MOP | 3MOP [boundary] <-> 3MOP [cytosol] | several | - | - | -
t_Neu5Ac | Neu5Ac [boundary] <-> Neu5Ac [cytosol] | several | - | - | -
t_Glycerol-3-phosphate | Glycerol-3-phosphate [boundary] <-> Glycerol-3-phosphate [cytosol] | several | - | - | -
t_H+ | H+ [boundary] <-> H+ [cytosol] | several | - | - | -
t_Nicotinamide ribonucleotide | Nicotinamide ribonucleotide [boundary] <-> Nicotinamide ribonucleotide [cytosol] | several | - | - | -
t_PAN | PAN [boundary] <-> PAN [cytosol] | several | - | - | -
t_Pyridoxal phosphate | Pyridoxal phosphate [boundary] <-> Pyridoxal phosphate [cytosol] | several | - | - | -
t_Zn2+ | Zn2+ [boundary] <-> Zn2+ [cytosol] | several | - | - | -
t_1,2-Diacyl-sn-glycerol dioctadecanoyl | 1,2-Diacyl-sn-glycerol dioctadecanoyl [boundary] <-> 1,2-Diacyl-sn-glycerol dioctadecanoyl [cytosol] | several | - | - | -
t_meso-2,6-Diaminopimelate | meso-2,6-Diaminopimelate [boundary] <-> meso-2,6-Diaminopimelate [cytosol] | several | - | - | -
t_L-Serine | L-Serine [boundary] <-> L-Serine [cytosol] | several | - | - | -
t_D-Fructose | D-Fructose [boundary] <-> D-Fructose [cytosol] | several | - | - | -
t_D-Mannose | D-Mannose [boundary] <-> D-Mannose [cytosol] | several | - | - | -
t_beta D-Galactose | beta D-Galactose [boundary] <-> beta D-Galactose [cytosol] | several | - | - | -
t_L-Fucose | L-Fucose [boundary] <-> L-Fucose [cytosol] | several | - | - | -
t_Arabinan | Arabinan [boundary] <-> Arabinan [cytosol] | several | - | - | -
t_Starch | Starch [boundary] <-> Starch [cytosol] | several | - | - | -
t_octanoate | octanoate [boundary] <-> octanoate [cytosol] | several | - | - | -
t_Melibiose | Melibiose [boundary] <-> Melibiose [cytosol] | several | - | - | -
t_Amylose | Amylose [boundary] <-> Amylose [cytosol] | several | - | - | -
t_Raffinose_Melitose | Melitose [boundary] <-> Melitose [cytosol] | several | - | - | -
t_Isovaleric_acid | Isovaleric acid [boundary] <-> Isovaleric acid [cytosol] | several | - | - | -
t_H2O2 | H2O2 [boundary] <-> H2O2 [cytosol] | several | - | - | -
t_Nitric_oxide | NO [boundary] <-> NO [cytosol] | several | - | - | -
NADH dehydrogenase (ubiquinone-8 & 3 protons) (periplasm) | NADH [cytosol] + 4 H+ [cytosol] + Ubiquinone-8 [cytosol] -> NAD [cytosol] + Ubiquinol-8 [cytosol] + 3 H+ [extracellularC] | several | 1.6.5.3 | - | -
NADH:ubiquinone oxidoreductase | QH2 [cytosol] -> Q [cytosol] + 2 H+ [extracellularC] | several | 1.6.5.3, 1.6.99.3 | - | -
NADH dehydrogenase (ubiquinone-8 & 4 protons) | NADH [cytosol] + 5 H+ [cytosol] + Ubiquinone-8 [cytosol] -> NAD [cytosol] + Ubiquinol-8 [cytosol] + 4 H+ [extracellularC] | several | 1.6.5.3 | - | -
NADH dehydrogenase (methylmenaquinone-7 & 4 protons) | NADH [cytosol] + 5 H+ [cytosol] + methylmenaquinone 7 [cytosol] -> NAD [cytosol] + methymenaquinol 7 [cytosol] + 4 H+ [extracellularC] | several | 1.6.5.3 | - | -
NADH dehydrogenase (ubiquinone-8 & 3.5 protons) | NADH [cytosol] + 4.5 H+ [cytosol] + Ubiquinone-8 [cytosol] -> NAD [cytosol] + Ubiquinol-8 [cytosol] + 3.5 H+ [extracellularC] | several | 1.6.5.3 | - | -
t_Sulfite | Sulfite [boundary] <-> Sulfite [cytosol] | several | - | - | -